# Polycomb repressive complex - Fusarium keratoplasticum
KEGG pathway fkr03083
Organism: Fusarium keratoplasticum (Eukaryotes > Fungi > Ascomycetes > Sordariomycetes)
The steps and any description are KEGG's general ones. This genome's genes are matched to them by orthology.
Class: Genetic Information Processing > Chromosome

Genes:
* NCS57_01241700: hypothetical protein [K11462]
* NCS57_01137900: Histone acetyltransferase type
* NCS57_00700400: hypothetical protein [K06689; EC 2.3.2.23]
* [EC:2.3.2.23]
* NCS57_01294700: UBC core domain-containing protein [K06689; EC 2.3.2.23]
* NCS57_00606700: E3 ubiquitin ligase complex SCF subunit [K03094]
* NCS57_01120600: Ubiquitinyl hydrolase 1 [K11838; EC 3.4.19.12]
* NCS57_00054800: Casein kinase II subunit beta [K03115]
* NCS57_00383400: Casein kinase II subunit beta [K03115]
* NCS57_01105000: hypothetical protein [K11805]
* NCS57_00407800: Pre-rRNA-processing protein [K14827]
* NCS57_00107700: hypothetical protein [K14963]
* NCS57_00153900: Histone deacetylase [K06067; EC 3.5.1.98]
